Gut microbiome atlas model msp_0988: Aminoacyl-tRNA biosynthesis
Organism: unclassified Oscillibacter (metagenomic species pangenome msp_0988)
12 reactions.
The model file names no subsystems; reactions are grouped by the subsystem or pathway that their identifiers have in BiGG, VMH, KEGG or MetaCyc, so a group may be only a fragment of its pathway.

1. L-Alanine:tRNA(Ala) ligase (AMP-forming) (rxn06300), EC 6.1.1.7
   ATP + L-Alanine + H+ + tRNA(Ala) => PPi + AMP + L-Alanyl-tRNA  (cytosol)

2. L-Arginine:tRNA(Arg) ligase (AMP-forming) (rxn06432), EC 6.1.1.19
   ATP + L-Arginine + H+ + tRNA(Arg) => PPi + AMP + L-Arginyl-tRNA  (cytosol)

3. L-Cysteine:tRNA(Cys) ligase (AMP-forming) (rxn06435), EC 6.1.1.16
   ATP + H+ + L-Cysteine + tRNA(Cys) => PPi + AMP + L-Cysteinyl-tRNA(Cys)  (cytosol)

4. L-Glutamine:tRNA(Gln) ligase (AMP-forming) (rxn06437), EC 6.1.1.18
   ATP + L-Glutamine + H+ + tRNA(Gln) => PPi + AMP + Gln-tRNA(Gln)  (cytosol)

5. Glycine:tRNA(Gly) ligase (AMP-forming) (rxn06438), EC 6.1.1.14
   ATP + Glycine + H+ + tRNA(Gly) => PPi + AMP + Glycyl-tRNA(Gly)  (cytosol)

6. L-Isoleucine:tRNA(Ile) ligase (AMP-forming) (rxn06440), EC 6.1.1.5
   ATP + H+ + L-Isoleucine + tRNA(Ile) => PPi + AMP + L-Isoleucyl-tRNA(Ile)  (cytosol)

7. L-Leucine:tRNA(Leu) ligase (AMP-forming) (rxn06441), EC 6.1.1.4
   ATP + H+ + L-Leucine + tRNA(Leu) => PPi + AMP + L-Leucyl-tRNA  (cytosol)

8. L-Phenylalanine:tRNA(Ala) ligase (AMP-forming) (rxn06444), EC 6.1.1.20
   ATP + L-Phenylalanine + H+ + tRNA(Phe) => PPi + AMP + L-Phenylalanyl-tRNA(Phe)  (cytosol)

9. L-Proline:tRNA(Pro) ligase (AMP-forming) (rxn06445), EC 6.1.1.15
   ATP + H+ + L-Proline + tRNA(Pro) => PPi + AMP + L-Prolyl-tRNA(Pro)  (cytosol)

10. L-Tryptophan -tRNA(Trp) ligase (AMP-forming) (rxn06448), EC 6.1.1.2
   ATP + L-Tryptophan + H+ + tRNA(Trp) => PPi + AMP + L-Tryptophanyl-tRNA(Trp)  (cytosol)

11. L-Valine:tRNAVal ligase (AMP-forming) (rxn06449), EC 6.1.1.9
   ATP + H+ + L-Valine + tRNA(Val) => PPi + AMP + L-Valyl-tRNA(Val)  (cytosol)

12. L-Aspartate:tRNA(Asp) ligase (AMP-forming) (rxn06936), EC 6.1.1.12, 6.1.1.23
   ATP + L-Aspartate + H+ + tRNA(Asp) => PPi + AMP + L-Aspartyl-tRNA(Asp)  (cytosol)